L-methionine biosynthesis via salvage pathway in Gluconacetobacter takamatsuzukensis

Class: Amino-acid biosynthesis. Proteins placed by automatic annotation (unreviewed entries).

Sub-pathway: S-methyl-5-thio-alpha-D-ribose 1-phosphate from S-methyl-5'-thioadenosine (phosphorylase route)
Step 1 of 1: S-methyl-5'-thioadenosine phosphorylase (EC 2.4.2.28). Genes: mtnP (HLH27_05820, A0A7W4KCT1)
  S-methyl-5'-thioadenosine + phosphate = 5-(methylsulfanyl)-alpha-D-ribose 1-phosphate + adenine [RHEA:11852]

Sub-pathway: L-methionine from S-methyl-5-thio-alpha-D-ribose 1-phosphate
Step 1 of 6: S-methyl-5-thioribose-1-phosphate isomerase (EC 5.3.1.23). Genes: mtnA (HLH27_05065, A0A7W4KCN8)
  5-(methylsulfanyl)-alpha-D-ribose 1-phosphate = 5-(methylsulfanyl)-D-ribulose 1-phosphate [RHEA:19989]
  5-deoxy-alpha-D-ribose 1-phosphate = 5-deoxy-D-ribulose 1-phosphate [RHEA:61296]
Step 2 of 6: methylthioribulose 1-phosphate dehydratase (EC 4.2.1.109). Genes: mtnB (HLH27_00550, A0A7W4KAV5)
  5-(methylsulfanyl)-D-ribulose 1-phosphate = 5-methylsulfanyl-2,3-dioxopentyl phosphate + H2O [RHEA:15549]
Step 3 of 6: acireductone synthase (EC 3.1.3.77). Genes: mtnC (HLH27_00560, A0A7W4PME9)
  5-methylsulfanyl-2,3-dioxopentyl phosphate + H2O = 1,2-dihydroxy-5-(methylsulfanyl)pent-1-en-3-one + phosphate [RHEA:21700]
Step 5 of 6: acireductone dioxygenase (Fe(2+)-requiring) (EC 1.13.11.54); acireductone dioxygenase (Ni(2+)-requiring) (EC 1.13.11.53). Genes: mtnD (HLH27_00555, A0A7W4KAS7)
  1,2-dihydroxy-5-(methylsulfanyl)pent-1-en-3-one + O2 = 4-methylsulfanyl-2-oxobutanoate + formate + 2 H(+) [RHEA:24504]
  1,2-dihydroxy-5-(methylsulfanyl)pent-1-en-3-one + O2 = 3-(methylsulfanyl)propanoate + CO + formate + 2 H(+) [RHEA:14161]
